S-adenosyl-L-methionine biosynthesis in Rozella allomycis CSF55

Class: Amino-acid biosynthesis. Proteins placed by automatic annotation (unreviewed entries).

Sub-pathway: S-adenosyl-L-methionine from L-methionine
Step 1 of 1: methionine adenosyltransferase (EC 2.5.1.6). Genes: O9G_002000 (A0A075AXJ4)
  L-methionine + ATP + H2O = S-adenosyl-L-methionine + phosphate + diphosphate [RHEA:21080]
